One subsystem of Path2Models BMID000000140301, a genome-scale metabolic model of Borrelia recurrentis (strain A1): 2 reactions and 1 gene.
The model assigns no subsystems; reactions are grouped by the KEGG pathway of their KEGG reaction, so a group may be only a fragment of its pathway. Arrows are two-way because the pipeline did not curate directions.

1. Acetyl-CoA:acetyl-CoA C-acetyltransferase, EC 2.3.1.16, 2.3.1.9
   CoA + acetoacetyl-CoA(4-) <=> 2 acetyl-CoA(4-)  (intracellular)
   Genes: BRE_111

2. R04293
   H2O + quinolinate(2-) <=> cis,cis-2-amino-3-(3-oxoprop-1-enyl)but-2-enedioate  (intracellular)

Subsystem: Tryptophan metabolism